# Vesicle trafficking > ER export trafficking > Coat protein II (COPII) coatomer machinery > coat protein complex > scaffolding component Sec13

Organism: Tarenaya hassleriana
Source: MapMan bin assignment (PLAZA 5.0)

Genes assigned to this bin (3):
- THA.LOC104802411
- THA.LOC104821058
- THA.LOC104822379

Identifier: 22.1.1.1.1
Parent bin: Vesicle trafficking > ER export trafficking > Coat protein II (COPII) coatomer machinery > coat protein complex
